Thiamine diphosphate biosynthesis in Flavobacterium macacae

Class: Cofactor biosynthesis. Proteins placed by automatic annotation (unreviewed entries).

Sub-pathway: thiamine diphosphate from thiamine phosphate
Step 1 of 1: thiamine-phosphate kinase (EC 2.7.4.16). Genes: thiL (EG849_11715, A0A3P3WBH6)
  thiamine phosphate + ATP = thiamine diphosphate + ADP [RHEA:15913]
